Lipopolysaccharide biosynthesis in Sediminicurvatus halobius

Class: Bacterial outer membrane biogenesis. Proteins placed by automatic annotation (unreviewed entries).

Member: 3-deoxy-8-phosphooctulonate synthase (EC 2.5.1.55). Genes: kdsA (DEM34_06925, A0A2U2N4F5)
  D-arabinose 5-phosphate + phosphoenolpyruvate + H2O = 3-deoxy-alpha-D-manno-2-octulosonate-8-phosphate + phosphate [RHEA:14053]
Member: Kdo2-lipid IVA acyltransferase (EC 2.3.1.241). Genes: lpxL (DEM34_03615, A0A2U2N6T3)
  an alpha-Kdo-(2->4)-alpha-Kdo-(2->6)-lipid IVA + a fatty acyl-[ACP] = an alpha-Kdo-(2->4)-alpha-Kdo-(2->6)-(acyl)-lipid IVA + holo-[ACP] [RHEA:69396]
